Organism: Arabidopsis thaliana

Ligands in cell-cell communication lists:
1. AT3G02242: listed by PlantPhoneDB; from STRING
2. RGF7: listed by PlantPhoneDB; from STRING

Receptor: AT1G72590